Organism: Rattus norvegicus (translated from human by orthology)
Evidence: text mining, prediction, high-throughput screens or automatic expansion of pathway diagrams; not curated as such by hand

Text-mined or predicted regulation:
- Transcription factors without a cited paper, each regulates transcription of [this gene product]: A0A8I5ZMQ8, Egr1, Mitf, Runx1, Tfap2c [PAZAR, DoRothEA confidence D]; A0A8I6APA0, A6HB98, A6HC66, A6HID6, A6KC47, Arnt, Eomes, Gtf2b, Hes1, Ncoa2, Ncoa3, Nme2, Otx2, Pax6, Pax8, Pou4f2, Sox11 [ReMap, DoRothEA confidence D]; Foxa1 [HOCOMOCO, JASPAR, PAZAR, ReMap, DoRothEA confidence B]; Foxp1 [JASPAR, PAZAR, DoRothEA confidence C]; Gata2 [ARACNe-GTEx, PAZAR, ReMap, DoRothEA confidence B]; Gata3, Prdm14 [HOCOMOCO, PAZAR, DoRothEA confidence C]; Pou2f1 [HOCOMOCO, ReMap, DoRothEA confidence C]

Target: Ppfia2
Identifier: A0A8I6AK94